# Polyketide sugar unit biosynthesis - Paracrocinitomix mangrovi
KEGG pathway crm00523
Organism: Paracrocinitomix mangrovi (Prokaryotes > Bacteria > Bacteroidota > Paracrocinitomix)
The steps and any description are KEGG's general ones. This genome's genes are matched to them by orthology.
Class: Metabolism > Metabolism of terpenoids and polyketides

## dTDP-L-Rha biosynthesis, Glc-1P => dTDP-L-Rha (module M00793, complete in this genome)
1. D-Glucose 1-phosphate => dTDP-glucose. dTTP + D-Glucose 1-phosphate <=> Diphosphate + dTDP-glucose (R02328, EC 2.7.7.24). Catalysed by glucose-1-phosphate thymidylyltransferase: rfbA (K6119_04915), K6119_13855.
2. dTDP-glucose => dTDP-4-oxo-6-deoxy-D-glucose. dTDP-glucose <=> dTDP-4-oxo-6-deoxy-D-glucose + H2O (R06513, EC 4.2.1.46). Catalysed by dTDP-glucose 4,6-dehydratase: K6119_07360, rfbB (K6119_07380).
3. dTDP-4-oxo-6-deoxy-D-glucose <=> dTDP-4-dehydro-beta-L-rhamnose (R06514, EC 5.1.3.13). Catalysed by dTDP-4-dehydrorhamnose 3,5-epimerase: rfbC (K6119_01650).
4. dTDP-4-dehydro-beta-L-rhamnose => dTDP-L-rhamnose. dTDP-L-rhamnose + NADP+ <=> dTDP-4-dehydro-beta-L-rhamnose + NADPH + H+ (R02777, EC 1.1.1.133). Catalysed by dTDP-4-dehydrorhamnose reductase: K6119_14880.

## Modules complete in this genome
dTDP-L-Rha biosynthesis, Glc-1P => dTDP-L-Rha (M00793)
